# Aminoacyl-tRNA biosynthesis - Pseudothermotoga lettingae
KEGG pathway tle00970
Organism: Pseudothermotoga lettingae (Prokaryotes > Bacteria > Thermotogota > Pseudothermotoga)
Projected from a reference pathway through KEGG orthologs, so not all of it need apply to this organism.
Class: Genetic Information Processing > Translation

[Reactions]
L-Tyrosine => L-Tyrosyl-tRNA(Tyr). ATP + L-Tyrosine + tRNA(Tyr) <=> AMP + Diphosphate + L-Tyrosyl-tRNA(Tyr) (R02918, EC 6.1.1.1). Catalysed by tyrosyl-tRNA synthetase: Tlet_1720.
L-Alanine => L-Alanyl-tRNA. ATP + L-Alanine + tRNA(Ala) <=> AMP + Diphosphate + L-Alanyl-tRNA (R03038, EC 6.1.1.7). Catalysed by alanyl-tRNA synthetase: Tlet_0558, Tlet_1796.
L-Arginine => L-Arginyl-tRNA(Arg). ATP + L-Arginine + tRNA(Arg) <=> AMP + Diphosphate + L-Arginyl-tRNA(Arg) (R03646, EC 6.1.1.19). Catalysed by arginyl-tRNA synthetase: Tlet_1734.
L-Asparagine => L-Asparaginyl-tRNA(Asn). ATP + L-Asparagine + tRNA(Asn) <=> AMP + Diphosphate + L-Asparaginyl-tRNA(Asn) (R03648, EC 6.1.1.22). Catalysed by asparaginyl-tRNA synthetase: Tlet_0927.
L-Asparaginyl-tRNA(Asn) => L-Aspartyl-tRNA(Asn). L-Asparaginyl-tRNA(Asn) + L-Glutamate + Orthophosphate + ADP <=> L-Aspartyl-tRNA(Asn) + L-Glutamine + ATP + H2O (R04212, EC 6.3.5.6). Catalysed by aspartyl-tRNA(Asn)/glutamyl-tRNA(Gln) amidotransferase subunit A: Tlet_0411, Tlet_0844; aspartyl-tRNA(Asn)/glutamyl-tRNA(Gln) amidotransferase subunit B: Tlet_0843; aspartyl-tRNA(Asn)/glutamyl-tRNA(Gln) amidotransferase subunit C: Tlet_0668.
L-Cysteine => L-Cysteinyl-tRNA(Cys). ATP + L-Cysteine + tRNA(Cys) <=> AMP + Diphosphate + L-Cysteinyl-tRNA(Cys) (R03650, EC 6.1.1.16). Catalysed by cysteinyl-tRNA synthetase: Tlet_0764.
L-Glutamate => L-Glutamyl-tRNA(Gln). ATP + L-Glutamate + tRNA(Gln) <=> AMP + Diphosphate + L-Glutamyl-tRNA(Gln) (R03651, EC 6.1.1.24). Catalysed by nondiscriminating glutamyl-tRNA synthetase: Tlet_0765.
Glutaminyl-tRNA => L-Glutamyl-tRNA(Gln). Glutaminyl-tRNA + L-Glutamate + Orthophosphate + ADP <=> L-Glutamyl-tRNA(Gln) + L-Glutamine + ATP + H2O (R03905, EC 6.3.5.7). Catalysed by aspartyl-tRNA(Asn)/glutamyl-tRNA(Gln) amidotransferase subunit A: Tlet_0411, Tlet_0844; aspartyl-tRNA(Asn)/glutamyl-tRNA(Gln) amidotransferase subunit B: Tlet_0843; aspartyl-tRNA(Asn)/glutamyl-tRNA(Gln) amidotransferase subunit C: Tlet_0668.
Glycine => Glycyl-tRNA(Gly). ATP + Glycine + tRNA(Gly) <=> AMP + Diphosphate + Glycyl-tRNA(Gly) (R03654, EC 6.1.1.14). Catalysed by glycyl-tRNA synthetase alpha chain: Tlet_0468; glycyl-tRNA synthetase beta chain: Tlet_0467.
L-Histidine => L-Histidyl-tRNA(His). ATP + L-Histidine + tRNA(His) <=> AMP + Diphosphate + L-Histidyl-tRNA(His) (R03655, EC 6.1.1.21). Catalysed by histidyl-tRNA synthetase: Tlet_0761.
L-Isoleucine => L-Isoleucyl-tRNA(Ile). ATP + L-Isoleucine + tRNA(Ile) <=> AMP + Diphosphate + L-Isoleucyl-tRNA(Ile) (R03656, EC 6.1.1.5). Catalysed by isoleucyl-tRNA synthetase: Tlet_0382.
L-Leucine => L-Leucyl-tRNA. ATP + L-Leucine + tRNA(Leu) <=> AMP + Diphosphate + L-Leucyl-tRNA (R03657, EC 6.1.1.4). Catalysed by leucyl-tRNA synthetase: Tlet_1847.
L-Lysine => L-Lysyl-tRNA. ATP + L-Lysine + tRNA(Lys) <=> AMP + Diphosphate + L-Lysyl-tRNA (R03658, EC 6.1.1.6). Catalysed by lysyl-tRNA synthetase, class II: Tlet_0518.
L-Methionine => L-Methionyl-tRNA. ATP + L-Methionine + tRNA(Met) <=> AMP + Diphosphate + L-Methionyl-tRNA (R03659, EC 6.1.1.10). Catalysed by methionyl-tRNA synthetase: Tlet_0348.
L-Methionyl-tRNA + 10-Formyltetrahydrofolate <=> Tetrahydrofolate + N-Formylmethionyl-tRNA (R03940, EC 2.1.2.9). Catalysed by methionyl-tRNA formyltransferase: Tlet_0693.
L-Phenylalanine => L-Phenylalanyl-tRNA(Phe). ATP + L-Phenylalanine + tRNA(Phe) <=> AMP + Diphosphate + L-Phenylalanyl-tRNA(Phe) (R03660, EC 6.1.1.20). Catalysed by phenylalanyl-tRNA synthetase alpha chain: Tlet_0057; phenylalanyl-tRNA synthetase beta chain: Tlet_0056.
L-Proline => L-Prolyl-tRNA(Pro). ATP + L-Proline + tRNA(Pro) <=> AMP + Diphosphate + L-Prolyl-tRNA(Pro) (R03661, EC 6.1.1.15). Catalysed by prolyl-tRNA synthetase: Tlet_0246.
L-Serine => L-Seryl-tRNA(Ser). ATP + L-Serine + tRNA(Ser) <=> AMP + Diphosphate + L-Seryl-tRNA(Ser) (R03662, EC 6.1.1.11). Catalysed by seryl-tRNA synthetase: Tlet_0230.
L-Threonine => L-Threonyl-tRNA(Thr). ATP + L-Threonine + tRNA(Thr) <=> AMP + Diphosphate + L-Threonyl-tRNA(Thr) (R03663, EC 6.1.1.3). Catalysed by threonyl-tRNA synthetase: Tlet_1988.
L-Tryptophan => L-Tryptophanyl-tRNA(Trp). ATP + L-Tryptophan + tRNA(Trp) <=> AMP + Diphosphate + L-Tryptophanyl-tRNA(Trp) (R03664, EC 6.1.1.2). Catalysed by tryptophanyl-tRNA synthetase: Tlet_1515.
L-Valine => L-Valyl-tRNA(Val). ATP + L-Valine + tRNA(Val) <=> AMP + Diphosphate + L-Valyl-tRNA(Val) (R03665, EC 6.1.1.9). Catalysed by valyl-tRNA synthetase: Tlet_1983.
L-Aspartate => L-Aspartyl-tRNA(Asp). tRNA(Asp) + L-Aspartate + ATP <=> L-Aspartyl-tRNA(Asp) + Diphosphate + AMP (R05577, EC 6.1.1.12). Catalysed by aspartyl-tRNA synthetase: Tlet_1647.
L-Glutamate => L-Glutamyl-tRNA(Glu). tRNA(Glu) + L-Glutamate + ATP <=> L-Glutamyl-tRNA(Glu) + Diphosphate + AMP (R05578, EC 6.1.1.17, 6.1.1.24). Catalysed by glutamyl-tRNA synthetase: Tlet_0765.
L-Serine => L-Seryl-tRNA(Sec). ATP + L-Serine + tRNA(Sec) <=> AMP + Diphosphate + L-Seryl-tRNA(Sec) (R08218, EC 6.1.1.11). Catalysed by seryl-tRNA synthetase: Tlet_0230.

[Other genes on the map]
Tlet_R0011: tRNA-Ala [K14218]
Tlet_R0019: tRNA-Ala [K14218]
Tlet_R0050: tRNA-Ala [K14218]
Tlet_R0006: tRNA-Arg [K14219]
Tlet_R0024: tRNA-Arg [K14219]
Tlet_R0026: tRNA-Arg [K14219]
Tlet_R0030: tRNA-Arg [K14219]
Tlet_R0045: tRNA-Arg [K14219]
Tlet_R0040: tRNA-Asn [K14220]
Tlet_R0012: tRNA-Asp [K14221]
Tlet_R0027: tRNA-Cys [K14222]
Tlet_R0010: tRNA-Gln [K14223]
Tlet_R0033: tRNA-Gln [K14223]
Tlet_R0016: tRNA-Glu [K14224]
Tlet_R0020: tRNA-Glu [K14224]
Tlet_R0023: tRNA-Gly [K14225]
Tlet_R0032: tRNA-Gly [K14225]
Tlet_R0037: tRNA-Gly [K14225]
Tlet_R0025: tRNA-His [K14226]
Tlet_R0051: tRNA-Ile [K14227]
Tlet_R0002: tRNA-Leu [K14228]
Tlet_R0015: tRNA-Leu [K14228]
Tlet_R0028: tRNA-Leu [K14228]
Tlet_R0029: tRNA-Leu [K14228]
Tlet_R0036: tRNA-Leu [K14228]
Tlet_R0031: tRNA-Lys [K14229]
Tlet_R0035: tRNA-Lys [K14229]
Tlet_R0003: tRNA-Met [K14230]
Tlet_R0039: tRNA-Met [K14230]
Tlet_R0042: tRNA-Met [K14230]
Tlet_R0021: tRNA-Phe [K14231]
Tlet_R0014: tRNA-Pro [K14232]
Tlet_R0017: tRNA-Pro [K14232]
Tlet_R0034: tRNA-Pro [K14232]
Tlet_R0004: tRNA-Ser [K14233]
Tlet_R0041: tRNA-Ser [K14233]
Tlet_R0044: tRNA-Ser [K14233]
Tlet_R0047: tRNA-Ser [K14233]
Tlet_R0007: tRNA-Thr [K14234]
Tlet_R0038: tRNA-Thr [K14234]
Tlet_R0046: tRNA-Thr [K14234]
Tlet_R0009: tRNA-Trp [K14235]
Tlet_R0008: tRNA-Tyr [K14236]
Tlet_R0001: tRNA-Val [K14237]
Tlet_R0022: tRNA-Val [K14237]
Tlet_R0043: tRNA-Val [K14237]
